Organism: Weissella diestrammenae. Proteins placed by automatic annotation (unreviewed entries).

Sub-pathway: carbamoyl phosphate from L-arginine
Step 1 of 2: arginine deiminase (EC 3.5.3.6). Genes: arcA (H9L19_03805, A0A7G9T7B1)
  L-arginine + H2O = L-citrulline + NH4(+) [RHEA:19597]

Pathway: L-arginine degradation via ADI pathway (amino-acid degradation) in Weissella diestrammenae.
